RNA processing > organelle machinery > RNA modification > C-to-U RNA editing > PPR-type RNA editing factor activities > RNA editing factor (MEF8-group)
Lotus japonicus, MapMan bin assignment (PLAZA 5.0)

Identifier: 16.11.3.3.4.6
Parent bin: RNA processing > organelle machinery > RNA modification > C-to-U RNA editing > PPR-type RNA editing factor activities

Genes assigned to this bin (3):
- LjContig00408g0021336
- Lj3g0008165
- Lj2g0011926
